# Chloroalkane and chloroalkene degradation - Terrisporobacter mayombei
KEGG pathway tmy00625
Organism: Terrisporobacter mayombei (Prokaryotes > Bacteria > Clostridia > Terrisporobacter)
The steps and any description are KEGG's general ones. This genome's genes are matched to them by orthology.
Class: Metabolism > Xenobiotics biodegradation and metabolism

## Reactions
* Chloroacetic acid => Glycolate. Chloroacetic acid + H2O <=> Glycolate + Hydrochloric acid (R05287, EC 3.8.1.2). Catalysed by 2-haloacid dehalogenase: yjjG (TEMA_04540).
* trans-3-Chloro-2-propene-1-ol => trans-3-Chloroallyl aldehyde. trans-3-Chloro-2-propene-1-ol + NAD+ <=> trans-3-Chloroallyl aldehyde + NADH + H+ (R05233, EC 1.1.1.1). Catalysed by acetaldehyde dehydrogenase / alcohol dehydrogenase: adhE_3 (TEMA_20190), adhE_4 (TEMA_20240).
* cis-3-Chloro-2-propene-1-ol => cis-3-Chloroallyl aldehyde. cis-3-Chloro-2-propene-1-ol + NAD+ <=> cis-3-Chloroallyl aldehyde + NADH + H+ (R05234, EC 1.1.1.1). Catalysed by acetaldehyde dehydrogenase / alcohol dehydrogenase: adhE_3, adhE_4.
